tetraamelia syndrome 1
Mus musculus, Rat Genome Database disease ontology annotations

A tetraamelia syndrome characterized by complete limb agenesis without defects of scapulae or clavicles that has material basis in homozygous or compound heterozygous mutation in WNT3 on chromosome 17q21.31-q21.32.

Identifier: DOID:0112192
Synonyms: TETAMS1; Tetra-Amelia Autosomal Recessive; Tetraamelia, Autosomal Recessive; tetra-amelia syndrome 1; tetraamelia syndrome, autosomal recessive; WNT3-RELATED CONDITION
Parent terms: is a autosomal recessive disease; is a tetraamelia syndrome
Evidence codes: ISO sequence orthology

Genes annotated directly (1):
- Wnt3 (WNT family member 3): ISO from CTD; ISO from OMIM
